Siroheme biosynthesis in Bradyrhizobium huanghuaihaiense

Class: Porphyrin-containing compound metabolism. Proteins placed by automatic annotation (unreviewed entries).

Sub-pathway: sirohydrochlorin from precorrin-2
Step 1 of 1: precorrin-2 dehydrogenase (EC 1.3.1.76). Genes: IQ16_00038 (A0A562S335)
  precorrin-2 + NAD(+) = sirohydrochlorin + NADH + 2 H(+) [RHEA:15613]

Not placed at a step:
Other members. Genes: IQ16_01382 (A0A562S1E0)
